Organism: Homo sapiens

Components:
APOD (Apolipoprotein D, UniProt P05090)
ARHGAP36 (Rho GTPase-activating protein 36, UniProt Q6ZRI8)

hu.MAP: huMAP3_04562.1
Evidence: machine learning method evidence used in automatic assertion (ECO:0008004)

Complex: Predicted complex APOD-ARHGAP36
Complex Portal accession: CPX-11765